# Pyruvate metabolism - Staphylococcus shinii
KEGG pathway spsd00620
Organism: Staphylococcus shinii (Prokaryotes > Bacteria > Bacilli > Staphylococcus)
Projected from a reference pathway through KEGG orthologs, so not all of it need apply to this organism.
Class: Metabolism > Carbohydrate metabolism

## Pyruvate oxidation, pyruvate => acetyl-CoA (module M00307, complete in this genome)
Step 1: Pyruvate + Thiamin diphosphate => 2-(alpha-Hydroxyethyl)thiamine diphosphate. Pyruvate + Thiamin diphosphate <=> 2-(alpha-Hydroxyethyl)thiamine diphosphate + CO2 (R00014, EC 1.2.4.1). Catalysed by pyruvate dehydrogenase E1 component subunit alpha: pdhA (JMB28_09215); pyruvate dehydrogenase E1 component subunit beta: JMB28_09210.
Step 2: 2-(alpha-Hydroxyethyl)thiamine diphosphate + Enzyme N6-(lipoyl)lysine <=> [Dihydrolipoyllysine-residue acetyltransferase] S-acetyldihydrolipoyllysine + Thiamin diphosphate (R03270, EC 1.2.4.1). Catalysed by pyruvate dehydrogenase E1 component subunit alpha: pdhA; pyruvate dehydrogenase E1 component subunit beta: JMB28_09210.
Step 3: [Dihydrolipoyllysine-residue acetyltransferase] S-acetyldihydrolipoyllysine <=> Acetyl-CoA + Enzyme N6-(dihydrolipoyl)lysine. Acetyl-CoA + Enzyme N6-(dihydrolipoyl)lysine <=> CoA + [Dihydrolipoyllysine-residue acetyltransferase] S-acetyldihydrolipoyllysine (R02569, EC 2.3.1.12). Catalysed by pyruvate dehydrogenase E2 component (dihydrolipoyllysine-residue acetyltransferase): JMB28_09205.
- Alternative to steps 1-3: Pyruvate => Acetyl-CoA. Pyruvate + CoA + NAD+ <=> Acetyl-CoA + CO2 + NADH + H+ (R00209, EC 1.2.1.104). Catalysed by pyruvate dehydrogenase E1 component subunit alpha: pdhA; pyruvate dehydrogenase E1 component subunit beta: JMB28_09210; dihydrolipoyl dehydrogenase: lpdA (JMB28_07100), lpdA (JMB28_09200); pyruvate dehydrogenase E2 component (dihydrolipoyllysine-residue acetyltransferase): JMB28_09205. Alternatively: 2 Reduced ferredoxin + Acetyl-CoA + CO2 + 2 H+ <=> 2 Oxidized ferredoxin + Pyruvate + CoA (R01196, EC 1.2.7.11). Catalysed by 2-oxoglutarate/2-oxoacid ferredoxin oxidoreductase subunit alpha: JMB28_08280; 2-oxoglutarate/2-oxoacid ferredoxin oxidoreductase subunit beta: JMB28_08275.
Step 4: Enzyme N6-(dihydrolipoyl)lysine <=> Enzyme N6-(lipoyl)lysine. Enzyme N6-(dihydrolipoyl)lysine + NAD+ <=> Enzyme N6-(lipoyl)lysine + NADH + H+ (R07618, EC 1.8.1.4). Catalysed by dihydrolipoyl dehydrogenase: lpdA.

## Phosphate acetyltransferase-acetate kinase pathway, acetyl-CoA => acetate (module M00579, complete in this genome)
Step 1: Acetyl-CoA <=> Acetyl phosphate. Acetyl-CoA + Orthophosphate <=> CoA + Acetyl phosphate (R00230, EC 2.3.1.8). Catalysed by phosphate acetyltransferase: pta (JMB28_11465).
Step 2: Acetyl phosphate <=> Acetate. ATP + Acetate <=> ADP + Acetyl phosphate (R00315, EC 2.7.2.1). Catalysed by acetate kinase: JMB28_06190.

## Further reactions
- Pyruvate <=> Phosphoenolpyruvate. ATP + Pyruvate + Orthophosphate <=> AMP + Phosphoenolpyruvate + Diphosphate (R00206, EC 2.7.9.1). Catalysed by pyruvate, orthophosphate dikinase: JMB28_01595.
- Oxaloacetate <=> (S)-Malate. (S)-Malate + NAD+ <=> Oxaloacetate + NADH + H+ (R00342, EC 1.1.1.37). Catalysed by malate dehydrogenase: mdh (JMB28_10930).
- Phosphoenolpyruvate => Pyruvate. ATP + Pyruvate <=> ADP + Phosphoenolpyruvate (R00200, EC 2.7.1.40). Catalysed by pyruvate kinase: pyk (JMB28_06265).
- Pyruvate => Acetyl phosphate. Pyruvate + Orthophosphate + Oxygen <=> Acetyl phosphate + Hydrogen peroxide + CO2 (R00207, EC 1.2.3.3). Catalysed by pyruvate oxidase: JMB28_02320.
- Acetyl phosphate => Acetate. Acetyl phosphate + H2O <=> Acetate + Orthophosphate (R00317, EC 3.6.1.7). Catalysed by acylphosphatase: JMB28_07650.
- Acetyl-CoA + Formate <=> Pyruvate. Acetyl-CoA + Formate <=> CoA + Pyruvate (R00212, EC 2.3.1.54). Catalysed by formate C-acetyltransferase: pflB (JMB28_05625).
- Acetate <=> Acetyl adenylate. ATP + Acetate <=> Diphosphate + Acetyl adenylate (R00316, EC 6.2.1.1). Catalysed by acetyl-CoA synthetase: JMB28_13245, acsA (JMB28_06075).
- Acetyl adenylate <=> Acetyl-CoA. Acetyl adenylate + CoA <=> AMP + Acetyl-CoA (R00236, EC 6.2.1.1). Catalysed by acetyl-CoA synthetase: JMB28_13245, acsA.
- Acetyl-CoA => Acetoacetyl-CoA. 2 Acetyl-CoA <=> CoA + Acetoacetyl-CoA (R00238, EC 2.3.1.9). Catalysed by acetyl-CoA C-acetyltransferase: JMB28_11535, JMB28_02280.
- (S)-Malate <=> Pyruvate. (S)-Malate + NAD+ <=> Pyruvate + CO2 + NADH + H+ (R00214, EC 1.1.1.38). Catalysed by malate dehydrogenase (oxaloacetate-decarboxylating): JMB28_11545, JMB28_06245.
- Pyruvate => Oxaloacetate. ATP + Pyruvate + HCO3- <=> ADP + Orthophosphate + Oxaloacetate (R00344, EC 6.4.1.1). Catalysed by pyruvate carboxylase: JMB28_09100.
- Acetyl-CoA => Malonyl-CoA. ATP + Acetyl-CoA + HCO3- <=> ADP + Orthophosphate + Malonyl-CoA (R00742, EC 6.4.1.2). Catalysed by acetyl-CoA carboxylase, biotin carboxylase subunit: JMB28_06685, accC (JMB28_07050); acetyl-CoA carboxylase carboxyl transferase subunit alpha: JMB28_06255; acetyl-CoA carboxylase carboxyl transferase subunit beta: JMB28_06250; acetyl-CoA carboxylase biotin carboxyl carrier protein: JMB28_06680, accB (JMB28_07045).
- Acetyl-CoA <=> Acetate. Acetyl-CoA + Propanoate <=> Acetate + Propanoyl-CoA (R00928, EC 2.8.3.1). Catalysed by propionate CoA-transferase: JMB28_13450.
- Acetyl-CoA => alpha-Isopropylmalate. alpha-Isopropylmalate + CoA <=> Acetyl-CoA + 3-Methyl-2-oxobutanoic acid + H2O (R01213, EC 2.3.3.13). Catalysed by 2-isopropylmalate synthase: JMB28_04845.
- (R)-Lactate <=> Pyruvate. (R)-Lactate + NAD+ <=> Pyruvate + NADH + H+ (R00704, EC 1.1.1.28). Catalysed by D-lactate dehydrogenase: JMB28_02125.
- Oxaloacetate <=> Phosphoenolpyruvate. ATP + Oxaloacetate <=> ADP + Phosphoenolpyruvate + CO2 (R00341, EC 4.1.1.49). Catalysed by phosphoenolpyruvate carboxykinase (ATP): pckA (JMB28_05820).
- Phosphoenolpyruvate => Pyruvate. Nucleoside triphosphate + Pyruvate <=> NDP + Phosphoenolpyruvate (R02320, EC 2.7.1.40). Catalysed by pyruvate kinase: pyk.
- (S)-Malate <=> Fumarate. (S)-Malate <=> Fumarate + H2O (R01082, EC 4.2.1.2). Catalysed by fumarate hydratase, class II: fumC (JMB28_05565).
- (S)-Malate <=> Oxaloacetate. (S)-Malate + FAD <=> Oxaloacetate + FADH2 (R01257, EC 1.1.5.4). Catalysed by malate dehydrogenase (quinone): mqo (JMB28_01380), mqo (JMB28_03365).
- (S)-Lactate <=> Pyruvate. (S)-Lactate + NAD+ <=> Pyruvate + NADH + H+ (R00703, EC 1.1.1.27). Catalysed by L-lactate dehydrogenase: JMB28_01890, JMB28_05930.
- (S)-Lactate <=> (R)-Lactate (R01450, EC 5.1.2.1). Catalysed by lactate racemase: larA (JMB28_01555).
- Acetaldehyde <=> Acetate. Acetaldehyde + NAD+ + H2O <=> Acetate + NADH + H+ (R00710, EC 1.2.1.3). Catalysed by aldehyde dehydrogenase (NAD+): JMB28_13225, JMB28_04525, JMB28_09565.
- Acetaldehyde <=> Acetate. Acetaldehyde + NADP+ + H2O <=> Acetate + NADPH + H+ (R00711, EC 1.2.1.-). Catalysed by aldehyde dehydrogenase: JMB28_01400.
- Ethanol <=> Acetaldehyde. Ethanol + NAD+ <=> Acetaldehyde + NADH + H+ (R00754, EC 1.1.1.1). Catalysed by S-(hydroxymethyl)glutathione dehydrogenase / alcohol dehydrogenase: JMB28_13660.
- (R)-S-Lactoylglutathione => (R)-Lactate. (R)-S-Lactoylglutathione + H2O <=> Glutathione + (R)-Lactate (R01736, EC 3.1.2.6). Catalysed by hydroxyacylglutathione hydrolase: JMB28_06960, cstB (JMB28_00535).
- Methylglyoxal => Pyruvate. Methylglyoxal + NAD+ + H2O <=> Pyruvate + NADH + H+ (R00203, EC 1.2.1.22). Catalysed by lactaldehyde dehydrogenase / glycolaldehyde dehydrogenase: aldA (JMB28_00680), aldA (JMB28_02565).
- (S)-Lactaldehyde => (S)-Lactate. (S)-Lactaldehyde + NAD+ + H2O <=> (S)-Lactate + NADH + H+ (R01446, EC 1.2.1.22). Catalysed by lactaldehyde dehydrogenase / glycolaldehyde dehydrogenase: aldA.

## Compounds on the reference map, across all species
Pyruvate; Acetyl-CoA; Acetate; Oxaloacetate; Succinate; Formate; Thiamin diphosphate; Phosphoenolpyruvate; Malonyl-CoA; Acetaldehyde; Fumarate; (S)-Malate; (S)-Lactate; Acetyl phosphate; (R)-Lactate; Acetoacetyl-CoA; (S)-Lactaldehyde; Ethanol; Methylglyoxal; (R)-Lactaldehyde; (R)-2-Hydroxybutane-1,2,4-tricarboxylate; (R)-2-Ethylmalate; alpha-Isopropylmalate; Acetylenedicarboxylate; (R)-S-Lactoylglutathione; 2-Hydroxyethylenedicarboxylate; 2-(alpha-Hydroxyethyl)thiamine diphosphate; Acetyl adenylate; 2-Propylmalate; Enzyme N6-(lipoyl)lysine; Enzyme N6-(dihydrolipoyl)lysine; [Dihydrolipoyllysine-residue acetyltransferase] S-acetyldihydrolipoyllysine

## Modules complete in this genome
- Phosphate acetyltransferase-acetate kinase pathway, acetyl-CoA => acetate (M00579)
- Pyruvate oxidation, pyruvate => acetyl-CoA (M00307)

## Related pathways
- Glycolysis / Gluconeogenesis; Citrate cycle (TCA cycle); Fatty acid biosynthesis; Alanine, aspartate and glutamate metabolism; Glycine, serine and threonine metabolism; Valine, leucine and isoleucine biosynthesis; Lysine biosynthesis; Glyoxylate and dicarboxylate metabolism; Propanoate metabolism; Butanoate metabolism; Nicotinate and nicotinamide metabolism
